A KEGG organism pathway
Organism: Oncorhynchus gorbuscha (pink salmon) (Eukaryotes > Animals > Fishes > other Teleostei)
Genes are placed on KEGG's reference pathway by orthology. The organism may not use every step.

[Interactions and regulation (reference wiring, genes placed by orthology)]
- 124010828 [NCBP1] binds ncbp2 and 123997198 [UPF1]/124042005 [UPF1].
- 123993429 [CLP1] binds pcf11.
- The complex of fip1l1a/124007294 [FIP1L1]/124029006 [FIP1L1] + cpsf3 + cpsf4 binds the complex of wdr33 + 124004256 [WDR82]/124031547 [WDR82] + ppp1cab group (ppp1cab, 123990935 [PPP1C], 123995345 [PPP1C], 123999459 [PPP1C], 124008535 [PPP1C], 124013950 [PPP1C], 124015411 [PPP1C], 124034415 [PPP1C], 124036188 [PPP1C]).
- sympk binds the complex of cstf1 + cstf2 + cstf3.
- 123994050 [ETF1] group (123994050 [ETF1], 124008277 [ETF1], 124010762 [ETF1], 124017540 [ETF1]) binds the complex of 123997198 [UPF1]/124042005 [UPF1] + upf3b/124043741 [UPF3].
- The complex of 123997198 [UPF1]/124042005 [UPF1] + upf3b/124043741 [UPF3] binds 123998677 [ERF3] group (123998677 [ERF3], 124016066 [ERF3], 124038535 [ERF3], 124040162 [ERF3]).
- smg7/124009395 [SMG7] binds 124005605 [SMG5] and 123997198 [UPF1]/124042005 [UPF1].
- 124005605 [SMG5] binds 123997198 [UPF1]/124042005 [UPF1].
- ppp2cb group (ppp2cb, ppp2r1bb, ppp2r2bb, ppp2r2ab, ppp2r3b, ppp2r3c, 123993708 [PPP2C], 123999690 [PPP2C], 124010911 [PPP2C], 124013707 [PPP2C], 124016626 [PPP2C], 124033974 [PPP2C], 124004833 [PPP2R1], 123993279 [PPP2R2], 123994175 [PPP2R2], 124006810 [PPP2R2], 124011270 [PPP2R2], 124011681 [PPP2R2], 124014264 [PPP2R2], 124021197 [PPP2R2], 124024498 [PPP2R2], 124026266 [PPP2R2], 124034351 [PPP2R2], 124036267 [PPP2R2], 124038264 [PPP2R2], 124041239 [PPP2R2], 124042217 [PPP2R2], 124007729 [PPP2R3], 124011192 [PPP2R3], 123990583 [PPP2R5], 123990967 [PPP2R5], 123994854 [PPP2R5], 123995312 [PPP2R5], 124001142 [PPP2R5], 124001311 [PPP2R5], 124014488 [PPP2R5], 124017503 [PPP2R5], 124038185 [PPP2R5], 124041352 [PPP2R5], 124046206 [PPP2R5], 124046529 [PPP2R5]) binds 124005605 [SMG5].
- hbs1l/124017601 [HBS1] binds pelo.

[Genes]
- rnmt (124043103): mRNA (guanine-N7-)-methyltransferase [K00565; EC 2.1.1.56]
- 123994050: eukaryotic peptide chain release factor subunit 1-like [K03265]
- 124008277: eukaryotic peptide chain release factor subunit 1 [K03265]
- 124010762: eukaryotic peptide chain release factor subunit 1-like [K03265]
- 124017540: eukaryotic peptide chain release factor subunit 1-like [K03265]
- 123998677: eukaryotic peptide chain release factor GTP-binding subunit ERF3A-like [K03267]
- 124016066: eukaryotic peptide chain release factor GTP-binding subunit ERF3A-like [K03267]
- 124038535: eukaryotic peptide chain release factor GTP-binding subunit ERF3A-like [K03267]
- 124040162: eukaryotic peptide chain release factor GTP-binding subunit ERF3A-like [K03267]
- ppp2r1bb (123993117): serine/threonine-protein phosphatase 2A 65 kDa regulatory subunit A beta isoform [K03456]
- 124004833: serine/threonine-protein phosphatase 2A 65 kDa regulatory subunit A beta isoform isoform X1 [K03456]
- 123993279: serine/threonine-protein phosphatase 2A 55 kDa regulatory subunit B beta isoform isoform X1 [K04354]
- 123994175: serine/threonine-protein phosphatase 2A 55 kDa regulatory subunit B beta isoform-like isoform X1 [K04354]
- ppp2r2bb (124000304): protein phosphatase 2, regulatory subunit B, beta b [K04354]
- 124006810: serine/threonine-protein phosphatase 2A 55 kDa regulatory subunit B alpha isoform-like [K04354]
- 124011270: serine/threonine-protein phosphatase 2A 55 kDa regulatory subunit B beta isoform-like isoform X1 [K04354]
- 124011681: serine/threonine-protein phosphatase 2A 55 kDa regulatory subunit B beta isoform-like isoform X1 [K04354]
- 124014264: serine/threonine-protein phosphatase 2A 55 kDa regulatory subunit B beta isoform isoform X1 [K04354]
- 124021197: serine/threonine-protein phosphatase 2A 55 kDa regulatory subunit B gamma isoform-like [K04354]
- 124024498: serine/threonine-protein phosphatase 2A 55 kDa regulatory subunit B gamma isoform-like [K04354]
- 124026266: serine/threonine-protein phosphatase 2A 55 kDa regulatory subunit B gamma isoform-like [K04354]
- 124034351: serine/threonine-protein phosphatase 2A 55 kDa regulatory subunit B alpha isoform [K04354]
- 124036267: serine/threonine-protein phosphatase 2A 55 kDa regulatory subunit B alpha isoform-like [K04354]
- 124038264: serine/threonine-protein phosphatase 2A 55 kDa regulatory subunit B delta isoform [K04354]
- 124041239: serine/threonine-protein phosphatase 2A 55 kDa regulatory subunit B delta isoform-like [K04354]
- 124042217: serine/threonine-protein phosphatase 2A 55 kDa regulatory subunit B delta isoform-like [K04354]
- ppp2r2ab (124048880): serine/threonine-protein phosphatase 2A 55 kDa regulatory subunit B alpha isoform isoform X1 [K04354]
- ppp2cb (123989480): serine/threonine-protein phosphatase 2A catalytic subunit beta isoform [K04382; EC 3.1.3.16]
- 123993708: serine/threonine-protein phosphatase 2A catalytic subunit alpha isoform-like [K04382; EC 3.1.3.16]
- 123999690: serine/threonine-protein phosphatase 2A catalytic subunit alpha isoform-like [K04382; EC 3.1.3.16]
- 124010911: serine/threonine-protein phosphatase 2A catalytic subunit alpha isoform-like isoform X1 [K04382; EC 3.1.3.16]
- 124013707: serine/threonine-protein phosphatase 2A catalytic subunit alpha isoform-like isoform X1 [K04382; EC 3.1.3.16]
- 124016626: serine/threonine-protein phosphatase 2A catalytic subunit beta isoform [K04382; EC 3.1.3.16]
- 124033974: serine/threonine-protein phosphatase 2A catalytic subunit beta isoform-like [K04382; EC 3.1.3.16]
- sympk (124006639): symplekin [K06100]
- 123990935: serine/threonine-protein phosphatase PP1-beta catalytic subunit-like [K06269; EC 3.1.3.16]
- 123995345: serine/threonine-protein phosphatase PP1-beta catalytic subunit-like [K06269; EC 3.1.3.16]
- 123999459: serine/threonine-protein phosphatase alpha-2 isoform-like [K06269; EC 3.1.3.16]
- 124008535: serine/threonine-protein phosphatase PP1-beta catalytic subunit isoform X1 [K06269; EC 3.1.3.16]
- 124013950: serine/threonine-protein phosphatase PP1-beta catalytic subunit-like isoform X1 [K06269; EC 3.1.3.16]
- 124015411: serine/threonine-protein phosphatase alpha-2 isoform-like [K06269; EC 3.1.3.16]
- 124034415: serine/threonine-protein phosphatase PP1-gamma catalytic subunit A-like [K06269; EC 3.1.3.16]
- 124036188: serine/threonine-protein phosphatase PP1-gamma catalytic subunit A [K06269; EC 3.1.3.16]
- ppp1cab (124048508): protein phosphatase 1, catalytic subunit, alpha isozyme b [K06269; EC 3.1.3.16]
- pelo (124048504): protein pelota [K06965]
- 124005605: protein SMG5-like [K11125]
- 124007729: LOW QUALITY PROTEIN: serine/threonine-protein phosphatase 2A regulatory subunit B'' subunit alpha-like [K11583]
- 124011192: serine/threonine-protein phosphatase 2A regulatory subunit B'' subunit alpha-like isoform X1 [K11583]
- ppp2r3b (124041337): serine/threonine-protein phosphatase 2A regulatory subunit B'' subunit beta isoform X1 [K11583]
- ppp2r3c (124046603): serine/threonine-protein phosphatase 2A regulatory subunit B'' subunit gamma [K11583]
- 123990583: serine/threonine-protein phosphatase 2A 56 kDa regulatory subunit alpha isoform-like [K11584]
- 123990967: serine/threonine-protein phosphatase 2A 56 kDa regulatory subunit gamma isoform-like isoform X1 [K11584]
- 123994854: serine/threonine-protein phosphatase 2A 56 kDa regulatory subunit alpha isoform-like isoform X1 [K11584]
- 123995312: serine/threonine-protein phosphatase 2A 56 kDa regulatory subunit gamma isoform-like isoform X1 [K11584]
- 124001142: serine/threonine-protein phosphatase 2A 56 kDa regulatory subunit gamma isoform-like isoform X1 [K11584]
- 124001311: serine/threonine-protein phosphatase 2A 56 kDa regulatory subunit epsilon isoform isoform X1 [K11584]
- 124014488: serine/threonine-protein phosphatase 2A 56 kDa regulatory subunit beta isoform-like [K11584]
- 124017503: serine/threonine-protein phosphatase 2A 56 kDa regulatory subunit beta isoform-like [K11584]
- 124038185: serine/threonine-protein phosphatase 2A 56 kDa regulatory subunit delta isoform [K11584]
- 124041352: serine/threonine-protein phosphatase 2A 56 kDa regulatory subunit delta isoform-like isoform X1 [K11584]
- 124046206: serine/threonine-protein phosphatase 2A 56 kDa regulatory subunit gamma isoform isoform X1 [K11584]
- 124046529: serine/threonine-protein phosphatase 2A 56 kDa regulatory subunit epsilon isoform-like isoform X1 [K11584]
- ddx39b (124012549): ATP-dependent RNA helicase UAP56/SUB2 [K12812; EC 5.6.2.7]
- acin1b (124008902): apoptotic chromatin condensation inducer in the nucleus [K12875]
- 124009387: apoptotic chromatin condensation inducer in the nucleus [K12875]
- 124014312: apoptotic chromatin condensation inducer in the nucleus [K12875]
- acin1a (124041588): apoptotic chromatin condensation inducer in the nucleus [K12875]
- 123997704: RNA-binding protein 8A isoform X1 [K12876]
- 124010828: nuclear cap-binding protein subunit 1-like isoform X1 [K12882]
- ncbp2 (123996847): nuclear cap-binding protein subunit 2 [K12883]
- 124003645: eukaryotic initiation factor 4A-III [K13025; EC 5.6.2.7]
- 124016015: eukaryotic initiation factor 4A-III [K13025; EC 5.6.2.7]
- 124002074: pinin [K13114]
- pnn (124046608): pinin [K13114]
- srrm1 (124001253): serine/arginine repetitive matrix protein 1 [K13171]
- 124046371: serine/arginine repetitive matrix protein 1 [K13171]
- rngtt (123994915): mRNA-capping enzyme [K13917; EC 2.7.7.50, 3.6.1.74]
- nxt2 (123993658): NTF2-related export protein 1/2 [K14285]
- 124032146: partner of Y14 and mago [K14294]
- 123999217: protein CASC3-like [K14323]
- 124008133: histone deacetylase complex subunit SAP18-like [K14324]
- 124010997: histone deacetylase complex subunit SAP18-like [K14324]
- 124000110: RNA-binding protein with serine-rich domain 1-like [K14325]
- 123997198: regulator of nonsense transcripts 1-like isoform X1 [K14326; EC 5.6.2.5, 5.6.2.3]
- 124042005: regulator of nonsense transcripts 1-like isoform X1 [K14326; EC 5.6.2.5, 5.6.2.3]
- upf3b (123993542): regulator of nonsense transcripts 3B [K14328]
- 124043741: regulator of nonsense transcripts 3A-like isoform X1 [K14328]
- papola (123990514): poly(A) polymerase [K14376; EC 2.7.7.19]
- 123995398: poly(A) polymerase [K14376; EC 2.7.7.19]
- papolg (124020000): poly(A) polymerase [K14376; EC 2.7.7.19]
- 123993429: LOW QUALITY PROTEIN: polyribonucleotide 5'-hydroxyl-kinase Clp1-like [K14399; EC 2.7.1.78]
- pcf11 (123995513): pre-mRNA cleavage complex 2 protein Pcf11 [K14400]
- cpsf3 (123994870): cleavage and polyadenylation specificity factor subunit 3 [K14403; EC 3.1.27.-]
- cpsf4 (124026976): cleavage and polyadenylation specificity factor subunit 4 [K14404]
- 124007294: pre-mRNA 3'-end-processing factor FIP1-like isoform X1 [K14405]
- 124029006: pre-mRNA 3'-end-processing factor FIP1-like [K14405]
- fip1l1a (124037851): pre-mRNA 3'-end-processing factor FIP1 isoform X1 [K14405]
- cstf1 (124003264): cleavage stimulation factor subunit 1 [K14406]
- cstf2 (123993327): cleavage stimulation factor subunit 2 [K14407]
- cstf3 (124018094): cleavage stimulation factor subunit 3 [K14408]
- 124009395: protein SMG7 [K14409]
- smg7 (124041886): protein SMG7 [K14409]
- 123998932: RNA-binding protein Musashi homolog 2 isoform X1 [K14411]
- 124002655: RNA-binding protein Musashi homolog 1-like [K14411]
- 124034401: RNA-binding protein Musashi homolog 1 isoform X1 [K14411]
- hbs1l (123990458): elongation factor 1 alpha-like protein [K14416]
- 124017601: elongation factor 1 alpha-like protein [K14416]
- 124004256: WD repeat-containing protein 82-like isoform X1 [K14962]
- 124031547: WD repeat-containing protein 82 isoform X1 [K14962]
- wdr33 (124010210): polyadenylation factor subunit 2 [K15542]
- gle1 (124036171): nucleoporin GLE1 [K18723]

The pathway described above: mRNA surveillance pathway - Oncorhynchus gorbuscha (pink salmon)
KEGG pathway ogo03015
Class: Genetic Information Processing > Translation

The mRNA surveillance pathway is a quality control mechanism that detects and degrades abnormal mRNAs. These pathways include nonsense-mediated mRNA decay (NMD), nonstop mRNA decay (NSD), and no-go decay (NGD). NMD is a mechanism that eliminates mRNAs containing premature translation-termination codons (PTCs). In vertebrates, PTCs trigger efficient NMD when located upstream of an exon junction complex (EJC). Upf3, together with Upf1 and Upf2, may signal the presence of the PTC to the 5'end of the transcript, resulting in decapping and rapid exonucleolytic digestion of the mRNA. In the NSD pathway, which targets mRNAs lacking termination codons, the ribosome is believed to translate through the 3' untranslated region and stall at the end of the poly(A) tail. NSD involves an eRF3-like protein, Ski7p, which is hypothesized to bind the empty A site of the ribosome and recruit the exosome to degrade the mRNA from the 3' end. NGD targets mRNAs with stalls in translation elongation for endonucleolytic cleavage in a process involving the Dom34 and Hbs1 proteins.
